# Protein biosynthesis > organelle machinery > plastidial ribosome > small ribosomal subunit proteome > component psRPS7

Organism: Olea europaea
Source: MapMan bin assignment (PLAZA 5.0)

Genes assigned to this bin (3):
- Oeu054715.1
- Oeu012824.1
- Oeu038564.1

Identifier: 17.7.2.2.7
Parent bin: Protein biosynthesis > organelle machinery > plastidial ribosome > small ribosomal subunit proteome
